Glycerol degradation via glycerol kinase pathway in Candidatus Cryosericum septentrionale

Class: Polyol metabolism. Proteins placed by automatic annotation (unreviewed entries).

Sub-pathway: sn-glycerol 3-phosphate from glycerol
Step 1 of 1: glycerol kinase (EC 2.7.1.30). Genes: glpK (SMC1_07435, A0A398DYE1)
  glycerol + ATP = sn-glycerol 3-phosphate + ADP + H(+) [RHEA:21644]
